A KEGG organism pathway
Organism: Clostridium saccharobutylicum (Prokaryotes > Bacteria > Clostridia > Clostridium)
The steps and any description are KEGG's general ones. This genome's genes are matched to them by orthology.

## Reactions
- Malonyl-CoA + Acyl-carrier protein => Malonyl-[acyl-carrier protein]. Malonyl-CoA + Acyl-carrier protein <=> CoA + Malonyl-[acyl-carrier protein] (R01626, EC 2.3.1.39). Catalysed by [acyl-carrier-protein] S-malonyltransferase: fabD (CLSA_c13110).
- Apo-[acyl-carrier protein] => Acyl-carrier protein. CoA + Apo-[acyl-carrier protein] <=> Adenosine 3',5'-bisphosphate + Acyl-carrier protein (R01625, EC 2.7.8.7). Catalysed by holo-[acyl-carrier protein] synthase: acpS (CLSA_c43180).

## Other genes on the map
- acpP1 (CLSA_c13090): acyl carrier protein AcpP [K02078]
- acpP2 (CLSA_c13900): acyl carrier protein AcpP [K02078]

The pathway described above: Mycolic acid biosynthesis - Clostridium saccharobutylicum
KEGG pathway csb00074
Class: Metabolism > Lipid metabolism
